Organism: Helianthus annuus
Source: MapMan bin assignment (PLAZA 5.0)

Genes assigned to this bin (28):
HanXRQChr11g0333781, HanXRQChr00c0386g0574431, HanXRQChr01g0020141, HanXRQChr16g0530781, HanXRQChr12g0369931, HanXRQChr15g0489691, HanXRQChr02g0059641, HanXRQChr00c0214g0572651, HanXRQChr11g0327121, HanXRQCPg0580281, HanXRQChr13g0413661, HanXRQChr13g0403051, HanXRQChr07g0194891, HanXRQChr13g0413731, HanXRQChr10g0317941, HanXRQChr08g0221201, HanXRQChr04g0123001, HanXRQChr04g0127401, HanXRQChr11g0321191, HanXRQChr13g0413881, HanXRQChr05g0152361, HanXRQCPg0580441, HanXRQChr00c0349g0574011, HanXRQChr17g0569671, HanXRQChr13g0416571,
HanXRQChr05g0152481, HanXRQChr00c0264g0572881, HanXRQChr00c0747g0577141

MapMan bin: Protein biosynthesis > organelle machinery > plastidial ribosome > small ribosomal subunit proteome > component psRPS7
Identifier: 17.7.2.2.7
Parent bin: Protein biosynthesis > organelle machinery > plastidial ribosome > small ribosomal subunit proteome
